LPS lipid A biosynthesis in Neotamlana nanhaiensis

Class: Bacterial outer membrane biogenesis. Proteins placed by automatic annotation (unreviewed entries).

Member: UDP-3-O-(3-hydroxymyristoyl)glucosamine N-acyltransferase (EC 2.3.1.191). Genes: lpxD (PK35_07940, A0A0D7W194)
  a UDP-3-O-[(3R)-3-hydroxyacyl]-alpha-D-glucosamine + a (3R)-hydroxyacyl-[ACP] = a UDP-2-N,3-O-bis[(3R)-3-hydroxyacyl]-alpha-D-glucosamine + holo-[ACP] + H(+) [RHEA:53836]
